L-proline biosynthesis in Nonomuraea polychroma

Class: Amino-acid biosynthesis. Proteins placed by automatic annotation (unreviewed entries).

Sub-pathway: L-glutamate 5-semialdehyde from L-glutamate
Step 1 of 2: glutamate 5-kinase (EC 2.7.2.11). Genes: proB (EDD27_6245, A0A438MCN7)
  L-glutamate + ATP = L-glutamyl 5-phosphate + ADP [RHEA:14877]
Step 2 of 2: glutamate-5-semialdehyde dehydrogenase (EC 1.2.1.41). Genes: proA (EDD27_6244, A0A438MD35)
  L-glutamate 5-semialdehyde + phosphate + NADP(+) = L-glutamyl 5-phosphate + NADPH + H(+) [RHEA:19541]

Sub-pathway: L-proline from L-glutamate 5-semialdehyde
Step 1 of 1: pyrroline-5-carboxylate reductase (EC 1.5.1.2). Genes: proC (EDD27_9433, A0A438MLA6)
  L-proline + NAD(+) = (S)-1-pyrroline-5-carboxylate + NADH + 2 H(+) [RHEA:14105]
  L-proline + NADP(+) = (S)-1-pyrroline-5-carboxylate + NADPH + 2 H(+) [RHEA:14109]

Not placed at a step:
Other members. Genes: EDD27_0541 (A0A438LYB3)
